Wybutosine-tRNA(Phe) biosynthesis in Monilinia laxa

Class: tRNA modification. Proteins placed by automatic annotation (unreviewed entries).

Member: tRNA 4-demethylwyosine synthase (AdoMet-dependent) (EC 4.1.3.44). Genes: EYC80_001653 (A0A5N6K6C7)
  N(1)-methylguanosine(37) in tRNA(Phe) + pyruvate + S-adenosyl-L-methionine = 4-demethylwyosine(37) in tRNA(Phe) + 5'-deoxyadenosine + L-methionine + CO2 + H2O [RHEA:36347]
Member: tRNA(Phe) {7-[3-amino-3-(methoxycarbonyl)propyl]wyosine(37)-N}-methoxycarbonyltransferase (EC 2.3.1.231); tRNA(Phe) [7-(3-amino-3-carboxypropyl)wyosine(37)-O]-methyltransferase (EC 2.1.1.290). Genes: EYC80_009580 (A0A5N6JYK6)
  7-[(3S)-(3-amino-3-methoxycarbonyl)propyl]wyosine(37) in tRNA(Phe) + S-adenosyl-L-methionine + CO2 = wybutosine(37) in tRNA(Phe) + S-adenosyl-L-homocysteine + 2 H(+) [RHEA:37119]
  7-[(3S)-3-amino-3-carboxypropyl]wyosine(37) in tRNA(Phe) + S-adenosyl-L-methionine = 7-[(3S)-(3-amino-3-methoxycarbonyl)propyl]wyosine(37) in tRNA(Phe) + S-adenosyl-L-homocysteine [RHEA:36903]
